# alpha-Linolenic acid metabolism - Rhodothermaceae bacterium RA
KEGG pathway rbar00592
Organism: Rhodothermaceae bacterium RA (Prokaryotes > Bacteria > Rhodothermota > unclassified Rhodothermaceae)
Derived from the reference map by orthology, which does not show that the pathway is active here.
Class: Metabolism > Lipid metabolism

Reactions:
3-Oxo-OPC8-CoA => OPC6-CoA. OPC6-CoA + Acetyl-CoA <=> CoA + 3-Oxo-OPC8-CoA (R07891, EC 2.3.1.16). Catalysed by acetyl-CoA acyltransferase: AWN76_005865.
3-Oxo-OPC6-CoA => OPC4-CoA. OPC4-CoA + Acetyl-CoA <=> CoA + 3-Oxo-OPC6-CoA (R07895, EC 2.3.1.16). Catalysed by acetyl-CoA acyltransferase: AWN76_005865.
3-Oxo-OPC4-CoA => (+)-7-Isojasmonic acid CoA. (+)-7-Isojasmonic acid CoA + Acetyl-CoA <=> CoA + 3-Oxo-OPC4-CoA (R07899, EC 2.3.1.16). Catalysed by acetyl-CoA acyltransferase: AWN76_005865.
